Regulon: Pavir.2NG588000 targets (part 1 of 13)
Species: Panicum virgatum
Database: PlantRegMap

Genes with the motif in their promoter (19339):
Pavir.1KG000100, Pavir.1KG000400, Pavir.1KG000800, Pavir.1KG001600, Pavir.1KG001700, Pavir.1KG001800, Pavir.1KG002500, Pavir.1KG002700, Pavir.1KG002800, Pavir.1KG003000, Pavir.1KG004000, Pavir.1KG004700, Pavir.1KG005100, Pavir.1KG005200, Pavir.1KG005300, Pavir.1KG005800, Pavir.1KG006200, Pavir.1KG007200, Pavir.1KG008000, Pavir.1KG008200, Pavir.1KG008700, Pavir.1KG008800, Pavir.1KG009400, Pavir.1KG010000, Pavir.1KG010300,
Pavir.1KG010700, Pavir.1KG012000, Pavir.1KG012100, Pavir.1KG012600, Pavir.1KG012800, Pavir.1KG013500, Pavir.1KG014500, Pavir.1KG014600, Pavir.1KG014700, Pavir.1KG015200, Pavir.1KG015900, Pavir.1KG016200, Pavir.1KG016700, Pavir.1KG016900, Pavir.1KG019200, Pavir.1KG019300, Pavir.1KG019400, Pavir.1KG019600, Pavir.1KG019800, Pavir.1KG020100, Pavir.1KG020700, Pavir.1KG021200, Pavir.1KG021300, Pavir.1KG022000, Pavir.1KG022200,
Pavir.1KG022300, Pavir.1KG022400, Pavir.1KG022800, Pavir.1KG023900, Pavir.1KG024000, Pavir.1KG024100, Pavir.1KG024200, Pavir.1KG024300, Pavir.1KG024800, Pavir.1KG024900, Pavir.1KG025000, Pavir.1KG025400, Pavir.1KG026400, Pavir.1KG026600, Pavir.1KG026900, Pavir.1KG027100, Pavir.1KG027600, Pavir.1KG028000, Pavir.1KG028300, Pavir.1KG029000, Pavir.1KG029300, Pavir.1KG029500, Pavir.1KG029600, Pavir.1KG029800, Pavir.1KG030600,
Pavir.1KG031000, Pavir.1KG031200, Pavir.1KG032100, Pavir.1KG032200, Pavir.1KG032400, Pavir.1KG032800, Pavir.1KG033000, Pavir.1KG033100, Pavir.1KG033600, Pavir.1KG033700, Pavir.1KG034100, Pavir.1KG034300, Pavir.1KG034400, Pavir.1KG034700, Pavir.1KG035000, Pavir.1KG035200, Pavir.1KG036200, Pavir.1KG036600, Pavir.1KG037300, Pavir.1KG037600, Pavir.1KG037800, Pavir.1KG037900, Pavir.1KG038100, Pavir.1KG039000, Pavir.1KG039100,
Pavir.1KG039300, Pavir.1KG039700, Pavir.1KG039900, Pavir.1KG040000, Pavir.1KG040500, Pavir.1KG040700, Pavir.1KG041300, Pavir.1KG041500, Pavir.1KG042400, Pavir.1KG042800, Pavir.1KG043700, Pavir.1KG044000, Pavir.1KG045300, Pavir.1KG045700, Pavir.1KG045900, Pavir.1KG046300, Pavir.1KG046500, Pavir.1KG047200, Pavir.1KG047600, Pavir.1KG047700, Pavir.1KG047900, Pavir.1KG048200, Pavir.1KG049300, Pavir.1KG049800, Pavir.1KG050300,
Pavir.1KG050400, Pavir.1KG051000, Pavir.1KG053400, Pavir.1KG055000, Pavir.1KG055100, Pavir.1KG055600, Pavir.1KG056400, Pavir.1KG056500, Pavir.1KG056700, Pavir.1KG057700, Pavir.1KG057800, Pavir.1KG058000, Pavir.1KG058900, Pavir.1KG060200, Pavir.1KG061400, Pavir.1KG061900, Pavir.1KG063500, Pavir.1KG065500, Pavir.1KG066000, Pavir.1KG066400, Pavir.1KG066500, Pavir.1KG066600, Pavir.1KG067800, Pavir.1KG068000, Pavir.1KG068300,
Pavir.1KG069400, Pavir.1KG069600, Pavir.1KG069800, Pavir.1KG070200, Pavir.1KG070300, Pavir.1KG070400, Pavir.1KG070500, Pavir.1KG070700, Pavir.1KG071700, Pavir.1KG071900, Pavir.1KG072000, Pavir.1KG073000, Pavir.1KG073700, Pavir.1KG075200, Pavir.1KG075300, Pavir.1KG075400, Pavir.1KG075500, Pavir.1KG075800, Pavir.1KG076600, Pavir.1KG076800, Pavir.1KG077800, Pavir.1KG078700, Pavir.1KG079500, Pavir.1KG080200, Pavir.1KG080300,
Pavir.1KG081100, Pavir.1KG081600, Pavir.1KG081800, Pavir.1KG082500, Pavir.1KG082600, Pavir.1KG082700, Pavir.1KG083400, Pavir.1KG083700, Pavir.1KG084200, Pavir.1KG084400, Pavir.1KG084500, Pavir.1KG084600, Pavir.1KG084700, Pavir.1KG085700, Pavir.1KG087400, Pavir.1KG087600, Pavir.1KG088200, Pavir.1KG088400, Pavir.1KG088800, Pavir.1KG089100, Pavir.1KG089400, Pavir.1KG089700, Pavir.1KG091000, Pavir.1KG091200, Pavir.1KG091400,
Pavir.1KG091500, Pavir.1KG091700, Pavir.1KG092000, Pavir.1KG092200, Pavir.1KG092300, Pavir.1KG093200, Pavir.1KG093600, Pavir.1KG094100, Pavir.1KG095500, Pavir.1KG096600, Pavir.1KG097200, Pavir.1KG097500, Pavir.1KG098300, Pavir.1KG099600, Pavir.1KG100200, Pavir.1KG100300, Pavir.1KG101000, Pavir.1KG101100, Pavir.1KG102800, Pavir.1KG103500, Pavir.1KG103600, Pavir.1KG103700, Pavir.1KG104200, Pavir.1KG104800, Pavir.1KG105000,
Pavir.1KG105300, Pavir.1KG105900, Pavir.1KG106400, Pavir.1KG107200, Pavir.1KG107300, Pavir.1KG107500, Pavir.1KG107800, Pavir.1KG108100, Pavir.1KG109900, Pavir.1KG110000, Pavir.1KG110500, Pavir.1KG110600, Pavir.1KG110700, Pavir.1KG111400, Pavir.1KG111900, Pavir.1KG112500, Pavir.1KG114700, Pavir.1KG115000, Pavir.1KG115300, Pavir.1KG115900, Pavir.1KG116000, Pavir.1KG116400, Pavir.1KG116500, Pavir.1KG116900, Pavir.1KG117100,
Pavir.1KG117300, Pavir.1KG119000, Pavir.1KG119400, Pavir.1KG119500, Pavir.1KG119900, Pavir.1KG120000, Pavir.1KG120100, Pavir.1KG120200, Pavir.1KG120400, Pavir.1KG122000, Pavir.1KG122400, Pavir.1KG122700, Pavir.1KG123300, Pavir.1KG123400, Pavir.1KG123700, Pavir.1KG124000, Pavir.1KG124300, Pavir.1KG125700, Pavir.1KG126100, Pavir.1KG126700, Pavir.1KG126900, Pavir.1KG127300, Pavir.1KG127800, Pavir.1KG128200, Pavir.1KG128400,
Pavir.1KG129300, Pavir.1KG129700, Pavir.1KG130200, Pavir.1KG130800, Pavir.1KG131700, Pavir.1KG132200, Pavir.1KG132600, Pavir.1KG133000, Pavir.1KG134800, Pavir.1KG135100, Pavir.1KG135500, Pavir.1KG135900, Pavir.1KG136200, Pavir.1KG136400, Pavir.1KG136800, Pavir.1KG136900, Pavir.1KG138100, Pavir.1KG138500, Pavir.1KG138600, Pavir.1KG138800, Pavir.1KG139500, Pavir.1KG139600, Pavir.1KG140000, Pavir.1KG140300, Pavir.1KG141000,
Pavir.1KG141600, Pavir.1KG142300, Pavir.1KG142900, Pavir.1KG143400, Pavir.1KG143700, Pavir.1KG143800, Pavir.1KG144600, Pavir.1KG145100, Pavir.1KG145500, Pavir.1KG145600, Pavir.1KG148300, Pavir.1KG148900, Pavir.1KG149500, Pavir.1KG149600, Pavir.1KG150800, Pavir.1KG150900, Pavir.1KG151200, Pavir.1KG151300, Pavir.1KG151500, Pavir.1KG151600, Pavir.1KG151700, Pavir.1KG151900, Pavir.1KG152100, Pavir.1KG152800, Pavir.1KG153100,
Pavir.1KG154100, Pavir.1KG155300, Pavir.1KG155900, Pavir.1KG156000, Pavir.1KG156300, Pavir.1KG156400, Pavir.1KG157300, Pavir.1KG157700, Pavir.1KG158500, Pavir.1KG159000, Pavir.1KG159600, Pavir.1KG159800, Pavir.1KG160000, Pavir.1KG162500, Pavir.1KG162800, Pavir.1KG164200, Pavir.1KG166500, Pavir.1KG167100, Pavir.1KG168300, Pavir.1KG168500, Pavir.1KG169600, Pavir.1KG170600, Pavir.1KG171100, Pavir.1KG171200, Pavir.1KG171700,
Pavir.1KG171800, Pavir.1KG172600, Pavir.1KG172800, Pavir.1KG173000, Pavir.1KG173700, Pavir.1KG174000, Pavir.1KG174200, Pavir.1KG174500, Pavir.1KG175200, Pavir.1KG175300, Pavir.1KG176000, Pavir.1KG176100, Pavir.1KG176500, Pavir.1KG176900, Pavir.1KG177400, Pavir.1KG178300, Pavir.1KG178400, Pavir.1KG179700, Pavir.1KG180100, Pavir.1KG180500, Pavir.1KG181200, Pavir.1KG181300, Pavir.1KG181400, Pavir.1KG181600, Pavir.1KG182200,
Pavir.1KG182500, Pavir.1KG182600, Pavir.1KG183200, Pavir.1KG184500, Pavir.1KG184800, Pavir.1KG185000, Pavir.1KG185600, Pavir.1KG185700, Pavir.1KG185800, Pavir.1KG186100, Pavir.1KG186200, Pavir.1KG186700, Pavir.1KG187400, Pavir.1KG187700, Pavir.1KG188000, Pavir.1KG190300, Pavir.1KG190600, Pavir.1KG191000, Pavir.1KG191200, Pavir.1KG191300, Pavir.1KG191400, Pavir.1KG191500, Pavir.1KG192000, Pavir.1KG192500, Pavir.1KG192600,
Pavir.1KG192700, Pavir.1KG193100, Pavir.1KG193300, Pavir.1KG194200, Pavir.1KG194600, Pavir.1KG197200, Pavir.1KG197600, Pavir.1KG197700, Pavir.1KG198200, Pavir.1KG198900, Pavir.1KG199200, Pavir.1KG199700, Pavir.1KG200400, Pavir.1KG201700, Pavir.1KG202700, Pavir.1KG202800, Pavir.1KG202900, Pavir.1KG203000, Pavir.1KG203100, Pavir.1KG204900, Pavir.1KG205100, Pavir.1KG205400, Pavir.1KG205500, Pavir.1KG205900, Pavir.1KG206000,
Pavir.1KG206200, Pavir.1KG206600, Pavir.1KG207400, Pavir.1KG209500, Pavir.1KG209600, Pavir.1KG209900, Pavir.1KG210300, Pavir.1KG210500, Pavir.1KG211200, Pavir.1KG211500, Pavir.1KG214900, Pavir.1KG215000, Pavir.1KG215100, Pavir.1KG215200, Pavir.1KG215500, Pavir.1KG216900, Pavir.1KG217100, Pavir.1KG218100, Pavir.1KG218300, Pavir.1KG218600, Pavir.1KG218900, Pavir.1KG220100, Pavir.1KG220200, Pavir.1KG220400, Pavir.1KG220500,
Pavir.1KG220800, Pavir.1KG221100, Pavir.1KG221300, Pavir.1KG221500, Pavir.1KG221800, Pavir.1KG221900, Pavir.1KG222100, Pavir.1KG222900, Pavir.1KG223000, Pavir.1KG223100, Pavir.1KG223400, Pavir.1KG224100, Pavir.1KG224200, Pavir.1KG224300, Pavir.1KG224600, Pavir.1KG224900, Pavir.1KG225000, Pavir.1KG225300, Pavir.1KG225700, Pavir.1KG226700, Pavir.1KG227100, Pavir.1KG227500, Pavir.1KG227600, Pavir.1KG227700, Pavir.1KG227800,
Pavir.1KG228800, Pavir.1KG229000, Pavir.1KG233500, Pavir.1KG234100, Pavir.1KG234700, Pavir.1KG235900, Pavir.1KG236300, Pavir.1KG237100, Pavir.1KG238000, Pavir.1KG238100, Pavir.1KG238200, Pavir.1KG241000, Pavir.1KG241200, Pavir.1KG242300, Pavir.1KG242500, Pavir.1KG242700, Pavir.1KG243700, Pavir.1KG243800, Pavir.1KG244300, Pavir.1KG244400, Pavir.1KG244600, Pavir.1KG244900, Pavir.1KG245300, Pavir.1KG245500, Pavir.1KG246000,
Pavir.1KG246900, Pavir.1KG247000, Pavir.1KG247500, Pavir.1KG247600, Pavir.1KG248000, Pavir.1KG248200, Pavir.1KG248300, Pavir.1KG248600, Pavir.1KG249400, Pavir.1KG250300, Pavir.1KG250600, Pavir.1KG252100, Pavir.1KG252900, Pavir.1KG253000, Pavir.1KG253200, Pavir.1KG254900, Pavir.1KG255700, Pavir.1KG256100, Pavir.1KG257000, Pavir.1KG257100, Pavir.1KG257500, Pavir.1KG257900, Pavir.1KG258200, Pavir.1KG258400, Pavir.1KG259400,
Pavir.1KG259500, Pavir.1KG260900, Pavir.1KG261400, Pavir.1KG262300, Pavir.1KG262400, Pavir.1KG262500, Pavir.1KG263900, Pavir.1KG264000, Pavir.1KG264100, Pavir.1KG264700, Pavir.1KG265100, Pavir.1KG265200, Pavir.1KG265700, Pavir.1KG266100, Pavir.1KG266200, Pavir.1KG267500, Pavir.1KG268400, Pavir.1KG268800, Pavir.1KG270600, Pavir.1KG270700, Pavir.1KG270800, Pavir.1KG271600, Pavir.1KG272000, Pavir.1KG272100, Pavir.1KG272600,
Pavir.1KG272700, Pavir.1KG273100, Pavir.1KG273200, Pavir.1KG273400, Pavir.1KG273800, Pavir.1KG274000, Pavir.1KG274100, Pavir.1KG274200, Pavir.1KG274800, Pavir.1KG274900, Pavir.1KG276000, Pavir.1KG276600, Pavir.1KG277700, Pavir.1KG279400, Pavir.1KG279700, Pavir.1KG280000, Pavir.1KG280500, Pavir.1KG281000, Pavir.1KG281100, Pavir.1KG281200, Pavir.1KG281600, Pavir.1KG282300, Pavir.1KG282400, Pavir.1KG282800, Pavir.1KG283100,
Pavir.1KG283200, Pavir.1KG283400, Pavir.1KG283500, Pavir.1KG283700, Pavir.1KG284300, Pavir.1KG284600, Pavir.1KG285100, Pavir.1KG285400, Pavir.1KG286200, Pavir.1KG287200, Pavir.1KG288200, Pavir.1KG288400, Pavir.1KG288800, Pavir.1KG289600, Pavir.1KG289700, Pavir.1KG290100, Pavir.1KG290300, Pavir.1KG290400, Pavir.1KG290700, Pavir.1KG292000, Pavir.1KG292100, Pavir.1KG292200, Pavir.1KG292300, Pavir.1KG292700, Pavir.1KG292800,
Pavir.1KG292900, Pavir.1KG293400, Pavir.1KG293800, Pavir.1KG294100, Pavir.1KG294500, Pavir.1KG295000, Pavir.1KG295200, Pavir.1KG295700, Pavir.1KG296300, Pavir.1KG296700, Pavir.1KG296900, Pavir.1KG297100, Pavir.1KG297800, Pavir.1KG299100, Pavir.1KG299500, Pavir.1KG299800, Pavir.1KG300000, Pavir.1KG300100, Pavir.1KG301900, Pavir.1KG302500, Pavir.1KG303500, Pavir.1KG303600, Pavir.1KG304000, Pavir.1KG304300, Pavir.1KG305400,
Pavir.1KG305700, Pavir.1KG306300, Pavir.1KG306500, Pavir.1KG307600, Pavir.1KG308400, Pavir.1KG308500, Pavir.1KG308600, Pavir.1KG308800, Pavir.1KG309300, Pavir.1KG309400, Pavir.1KG309600, Pavir.1KG309700, Pavir.1KG310100, Pavir.1KG310300, Pavir.1KG311000, Pavir.1KG312300, Pavir.1KG312500, Pavir.1KG312900, Pavir.1KG313100, Pavir.1KG313400, Pavir.1KG313500, Pavir.1KG313700, Pavir.1KG313800, Pavir.1KG314000, Pavir.1KG314500,
Pavir.1KG314600, Pavir.1KG314900, Pavir.1KG315400, Pavir.1KG316100, Pavir.1KG316700, Pavir.1KG317600, Pavir.1KG317700, Pavir.1KG317800, Pavir.1KG318200, Pavir.1KG319600, Pavir.1KG319800, Pavir.1KG320000, Pavir.1KG320100, Pavir.1KG321300, Pavir.1KG321400, Pavir.1KG322200, Pavir.1KG322400, Pavir.1KG322500, Pavir.1KG322900, Pavir.1KG323400, Pavir.1KG324000, Pavir.1KG324600, Pavir.1KG327300, Pavir.1KG327600, Pavir.1KG327800,
Pavir.1KG327900, Pavir.1KG328400, Pavir.1KG328600, Pavir.1KG329200, Pavir.1KG329300, Pavir.1KG329600, Pavir.1KG330300, Pavir.1KG330400, Pavir.1KG332900, Pavir.1KG333700, Pavir.1KG333800, Pavir.1KG333900, Pavir.1KG334300, Pavir.1KG334700, Pavir.1KG334800, Pavir.1KG334900, Pavir.1KG335100, Pavir.1KG336000, Pavir.1KG336100, Pavir.1KG336800, Pavir.1KG337500, Pavir.1KG337900, Pavir.1KG338300, Pavir.1KG338800, Pavir.1KG338900,
Pavir.1KG339700, Pavir.1KG339800, Pavir.1KG340100, Pavir.1KG340200, Pavir.1KG340700, Pavir.1KG340800, Pavir.1KG341000, Pavir.1KG341400, Pavir.1KG341800, Pavir.1KG342000, Pavir.1KG342100, Pavir.1KG342800, Pavir.1KG343500, Pavir.1KG343800, Pavir.1KG343900, Pavir.1KG344800, Pavir.1KG345000, Pavir.1KG347300, Pavir.1KG347400, Pavir.1KG347800, Pavir.1KG347900, Pavir.1KG348900, Pavir.1KG349000, Pavir.1KG349600, Pavir.1KG350100,
Pavir.1KG351800, Pavir.1KG353100, Pavir.1KG354300, Pavir.1KG354600, Pavir.1KG354900, Pavir.1KG355000, Pavir.1KG355200, Pavir.1KG355300, Pavir.1KG356000, Pavir.1KG356300, Pavir.1KG358000, Pavir.1KG359300, Pavir.1KG360200, Pavir.1KG360300, Pavir.1KG360400, Pavir.1KG361900, Pavir.1KG362300, Pavir.1KG363000, Pavir.1KG363100, Pavir.1KG363800, Pavir.1KG365500, Pavir.1KG365700, Pavir.1KG365800, Pavir.1KG366000, Pavir.1KG366100,
Pavir.1KG366200, Pavir.1KG366400, Pavir.1KG366900, Pavir.1KG367200, Pavir.1KG368100, Pavir.1KG368400, Pavir.1KG368800, Pavir.1KG369400, Pavir.1KG370200, Pavir.1KG370500, Pavir.1KG370600, Pavir.1KG371300, Pavir.1KG371700, Pavir.1KG372300, Pavir.1KG373000, Pavir.1KG373200, Pavir.1KG373700, Pavir.1KG373800, Pavir.1KG373900, Pavir.1KG374300, Pavir.1KG377300, Pavir.1KG377500, Pavir.1KG377700, Pavir.1KG377900, Pavir.1KG378400,
Pavir.1KG378500, Pavir.1KG379300, Pavir.1KG379500, Pavir.1KG380000, Pavir.1KG380500, Pavir.1KG382300, Pavir.1KG383100, Pavir.1KG383900, Pavir.1KG384700, Pavir.1KG384900, Pavir.1KG385000, Pavir.1KG385100, Pavir.1KG385600, Pavir.1KG386000, Pavir.1KG386800, Pavir.1KG386900, Pavir.1KG387000, Pavir.1KG387200, Pavir.1KG387800, Pavir.1KG387900, Pavir.1KG388600, Pavir.1KG390500, Pavir.1KG392100, Pavir.1KG392600, Pavir.1KG393300,
Pavir.1KG394000, Pavir.1KG394900, Pavir.1KG395400, Pavir.1KG395700, Pavir.1KG395800, Pavir.1KG396400, Pavir.1KG396700, Pavir.1KG398000, Pavir.1KG398100, Pavir.1KG398500, Pavir.1KG398700, Pavir.1KG399000, Pavir.1KG399200, Pavir.1KG399600, Pavir.1KG400400, Pavir.1KG400500, Pavir.1KG401100, Pavir.1KG401300, Pavir.1KG401400, Pavir.1KG401500, Pavir.1KG402000, Pavir.1KG402200, Pavir.1KG402900, Pavir.1KG403200, Pavir.1KG403700,
Pavir.1KG403900, Pavir.1KG404400, Pavir.1KG406500, Pavir.1KG407000, Pavir.1KG407600, Pavir.1KG408200, Pavir.1KG408700, Pavir.1KG408900, Pavir.1KG410700, Pavir.1KG410800, Pavir.1KG411000, Pavir.1KG411100, Pavir.1KG411700, Pavir.1KG412600, Pavir.1KG412700, Pavir.1KG412800, Pavir.1KG413500, Pavir.1KG413900, Pavir.1KG414900, Pavir.1KG415300, Pavir.1KG415400, Pavir.1KG415500, Pavir.1KG415700, Pavir.1KG415900, Pavir.1KG416100,
Pavir.1KG416800, Pavir.1KG416900, Pavir.1KG417600, Pavir.1KG418000, Pavir.1KG418400, Pavir.1KG418600, Pavir.1KG418700, Pavir.1KG419300, Pavir.1KG419600, Pavir.1KG420300, Pavir.1KG421400, Pavir.1KG422000, Pavir.1KG423700, Pavir.1KG424000, Pavir.1KG425600, Pavir.1KG425700, Pavir.1KG426400, Pavir.1KG426500, Pavir.1KG428200, Pavir.1KG428300, Pavir.1KG428400, Pavir.1KG429300, Pavir.1KG429600, Pavir.1KG429800, Pavir.1KG430500,
Pavir.1KG431300, Pavir.1KG432200, Pavir.1KG432500, Pavir.1KG432800, Pavir.1KG432900, Pavir.1KG433800, Pavir.1KG433900, Pavir.1KG434900, Pavir.1KG435000, Pavir.1KG436200, Pavir.1KG436900, Pavir.1KG437100, Pavir.1KG437200, Pavir.1KG438000, Pavir.1KG438200, Pavir.1KG438600, Pavir.1KG438800, Pavir.1KG439100, Pavir.1KG439200, Pavir.1KG439300, Pavir.1KG439800, Pavir.1KG445000, Pavir.1KG445800, Pavir.1KG445900, Pavir.1KG446100,
Pavir.1KG446300, Pavir.1KG446500, Pavir.1KG446600, Pavir.1KG446700, Pavir.1KG447500, Pavir.1KG447900, Pavir.1KG449300, Pavir.1KG449500, Pavir.1KG450100, Pavir.1KG450300, Pavir.1KG451900, Pavir.1KG453400, Pavir.1KG455000, Pavir.1KG455500, Pavir.1KG456200, Pavir.1KG456500, Pavir.1KG456700, Pavir.1KG456900, Pavir.1KG458500, Pavir.1KG458600, Pavir.1KG459000, Pavir.1KG460200, Pavir.1KG461100, Pavir.1KG461700, Pavir.1KG462600,
Pavir.1KG463200, Pavir.1KG463600, Pavir.1KG463900, Pavir.1KG465500, Pavir.1KG465600, Pavir.1KG465900, Pavir.1KG466400, Pavir.1KG467000, Pavir.1KG467200, Pavir.1KG467600, Pavir.1KG468000, Pavir.1KG469400, Pavir.1KG469700, Pavir.1KG470100, Pavir.1KG471600, Pavir.1KG472300, Pavir.1KG472700, Pavir.1KG473600, Pavir.1KG474100, Pavir.1KG474200, Pavir.1KG474400, Pavir.1KG474900, Pavir.1KG475200, Pavir.1KG475300, Pavir.1KG475600,
Pavir.1KG475700, Pavir.1KG475800, Pavir.1KG475900, Pavir.1KG476000, Pavir.1KG478200, Pavir.1KG478700, Pavir.1KG479400, Pavir.1KG479800, Pavir.1KG480600, Pavir.1KG480700, Pavir.1KG480900, Pavir.1KG481000, Pavir.1KG481200, Pavir.1KG481800, Pavir.1KG482100, Pavir.1KG482600, Pavir.1KG482700, Pavir.1KG483200, Pavir.1KG486200, Pavir.1KG486700, Pavir.1KG488200, Pavir.1KG488500, Pavir.1KG488600, Pavir.1KG489500, Pavir.1KG489800,
Pavir.1KG490100, Pavir.1KG492000, Pavir.1KG492700, Pavir.1KG493300, Pavir.1KG493800, Pavir.1KG494000, Pavir.1KG494300, Pavir.1KG495400, Pavir.1KG495700, Pavir.1KG496700, Pavir.1KG496800, Pavir.1KG496900, Pavir.1KG497000, Pavir.1KG497400, Pavir.1KG498200, Pavir.1KG498400, Pavir.1KG498700, Pavir.1KG499600, Pavir.1KG499800, Pavir.1KG500100, Pavir.1KG500200, Pavir.1KG501200, Pavir.1KG502400, Pavir.1KG502900, Pavir.1KG503000,
Pavir.1KG503600, Pavir.1KG503800, Pavir.1KG504300, Pavir.1KG505800, Pavir.1KG506000, Pavir.1KG506100, Pavir.1KG506400, Pavir.1KG506900, Pavir.1KG507600, Pavir.1KG507700, Pavir.1KG508200, Pavir.1KG508500, Pavir.1KG510100, Pavir.1KG510500, Pavir.1KG510600, Pavir.1KG511100, Pavir.1KG511500, Pavir.1KG511700, Pavir.1KG512800, Pavir.1KG513200, Pavir.1KG513600, Pavir.1KG513900, Pavir.1KG514600, Pavir.1KG515400, Pavir.1KG515500,
Pavir.1KG515600, Pavir.1KG516000, Pavir.1KG516500, Pavir.1KG516800, Pavir.1KG517100, Pavir.1KG517300, Pavir.1KG517600, Pavir.1KG518300, Pavir.1KG519300, Pavir.1KG519500, Pavir.1KG519700, Pavir.1KG520100, Pavir.1KG520500, Pavir.1KG521800, Pavir.1KG522200, Pavir.1KG522400, Pavir.1KG522800, Pavir.1KG523300, Pavir.1KG523700, Pavir.1KG523800, Pavir.1KG523900, Pavir.1KG524600, Pavir.1KG524900, Pavir.1KG525300, Pavir.1KG526700,
Pavir.1KG529000, Pavir.1KG529100, Pavir.1KG529500, Pavir.1KG529600, Pavir.1KG529800, Pavir.1KG529900, Pavir.1KG530200, Pavir.1KG530400, Pavir.1KG531100, Pavir.1KG531300, Pavir.1KG531600, Pavir.1KG532600, Pavir.1KG534100, Pavir.1KG536100, Pavir.1KG536200, Pavir.1KG536800, Pavir.1KG537700, Pavir.1KG538000, Pavir.1KG538500, Pavir.1KG538800, Pavir.1KG538900, Pavir.1KG539900, Pavir.1KG540600, Pavir.1KG540900, Pavir.1KG541000,
Pavir.1KG541200, Pavir.1KG541600, Pavir.1KG541700, Pavir.1KG543500, Pavir.1KG544100, Pavir.1KG545000, Pavir.1KG545100, Pavir.1KG545200, Pavir.1KG545800, Pavir.1KG546200, Pavir.1KG546400, Pavir.1KG546500, Pavir.1KG546800, Pavir.1KG546900, Pavir.1KG547000, Pavir.1KG547800, Pavir.1KG548200, Pavir.1KG548500, Pavir.1KG548700, Pavir.1KG548800, Pavir.1KG549000, Pavir.1KG549500, Pavir.1KG549700, Pavir.1KG549900, Pavir.1KG550500,
Pavir.1KG550900, Pavir.1KG551000, Pavir.1KG552200, Pavir.1KG552400, Pavir.1KG553000, Pavir.1KG553300, Pavir.1KG553400, Pavir.1KG553800, Pavir.1KG554000, Pavir.1KG554100, Pavir.1KG554200, Pavir.1KG555000, Pavir.1KG555400, Pavir.1KG555500, Pavir.1KG556800, Pavir.1KG557200, Pavir.1KG557300, Pavir.1KG557500, Pavir.1KG558100, Pavir.1NG000100, Pavir.1NG000300, Pavir.1NG000600, Pavir.1NG000700, Pavir.1NG000800, Pavir.1NG001500,
Pavir.1NG001700, Pavir.1NG002200, Pavir.1NG002400, Pavir.1NG002500, Pavir.1NG003500, Pavir.1NG003800, Pavir.1NG004000, Pavir.1NG004800, Pavir.1NG005700, Pavir.1NG006800, Pavir.1NG007200, Pavir.1NG008100, Pavir.1NG008300, Pavir.1NG009400, Pavir.1NG009600, Pavir.1NG010400, Pavir.1NG010500, Pavir.1NG010700, Pavir.1NG011100, Pavir.1NG011800, Pavir.1NG012000, Pavir.1NG013000, Pavir.1NG013100, Pavir.1NG013200, Pavir.1NG013600,
Pavir.1NG014000, Pavir.1NG014300, Pavir.1NG016100, Pavir.1NG016800, Pavir.1NG017600, Pavir.1NG018600, Pavir.1NG019200, Pavir.1NG019600, Pavir.1NG019900, Pavir.1NG021300, Pavir.1NG021800, Pavir.1NG022100, Pavir.1NG023000, Pavir.1NG023200, Pavir.1NG023500, Pavir.1NG023900, Pavir.1NG024700, Pavir.1NG024800, Pavir.1NG025400, Pavir.1NG025600, Pavir.1NG026400, Pavir.1NG027000, Pavir.1NG027100, Pavir.1NG027200, Pavir.1NG027400,
Pavir.1NG028000, Pavir.1NG028300, Pavir.1NG029400, Pavir.1NG030400, Pavir.1NG030900, Pavir.1NG031000, Pavir.1NG032000, Pavir.1NG032300, Pavir.1NG033200, Pavir.1NG033600, Pavir.1NG033700, Pavir.1NG034100, Pavir.1NG034800, Pavir.1NG035100, Pavir.1NG038300, Pavir.1NG038800, Pavir.1NG039800, Pavir.1NG040100, Pavir.1NG040200, Pavir.1NG040500, Pavir.1NG040600, Pavir.1NG041100, Pavir.1NG041300, Pavir.1NG041400, Pavir.1NG041600,
Pavir.1NG041800, Pavir.1NG042700, Pavir.1NG043000, Pavir.1NG043100, Pavir.1NG043200, Pavir.1NG043400, Pavir.1NG043900, Pavir.1NG044200, Pavir.1NG044600, Pavir.1NG045100, Pavir.1NG045200, Pavir.1NG045300, Pavir.1NG045400, Pavir.1NG045500, Pavir.1NG046300, Pavir.1NG046400, Pavir.1NG046500, Pavir.1NG047500, Pavir.1NG047600, Pavir.1NG047700, Pavir.1NG050900, Pavir.1NG051000, Pavir.1NG051200, Pavir.1NG051300, Pavir.1NG051600,
Pavir.1NG051800, Pavir.1NG052000, Pavir.1NG052400, Pavir.1NG053400, Pavir.1NG053700, Pavir.1NG054200, Pavir.1NG054400, Pavir.1NG054600, Pavir.1NG054800, Pavir.1NG054900, Pavir.1NG056600, Pavir.1NG056800, Pavir.1NG057100, Pavir.1NG057600, Pavir.1NG057700, Pavir.1NG057900, Pavir.1NG058000, Pavir.1NG059400, Pavir.1NG060000, Pavir.1NG060600, Pavir.1NG061400, Pavir.1NG061800, Pavir.1NG061900, Pavir.1NG062100, Pavir.1NG062200,
Pavir.1NG062600, Pavir.1NG062700, Pavir.1NG063100, Pavir.1NG064500, Pavir.1NG065300, Pavir.1NG065900, Pavir.1NG066000, Pavir.1NG066800, Pavir.1NG067400, Pavir.1NG067500, Pavir.1NG067700, Pavir.1NG068400, Pavir.1NG069400, Pavir.1NG070500, Pavir.1NG070900, Pavir.1NG072000, Pavir.1NG072100, Pavir.1NG072500, Pavir.1NG072600, Pavir.1NG073000, Pavir.1NG073600, Pavir.1NG074000, Pavir.1NG075400, Pavir.1NG076600, Pavir.1NG077600,
Pavir.1NG077800, Pavir.1NG077900, Pavir.1NG078100, Pavir.1NG078300, Pavir.1NG078800, Pavir.1NG079200, Pavir.1NG079500, Pavir.1NG080500, Pavir.1NG080700, Pavir.1NG081100, Pavir.1NG081200, Pavir.1NG081600, Pavir.1NG081800, Pavir.1NG081900, Pavir.1NG082100, Pavir.1NG082500, Pavir.1NG082600, Pavir.1NG083600, Pavir.1NG085800, Pavir.1NG086700, Pavir.1NG086800, Pavir.1NG088200, Pavir.1NG088600, Pavir.1NG089200, Pavir.1NG089300,
Pavir.1NG089500, Pavir.1NG091100, Pavir.1NG091200, Pavir.1NG091500, Pavir.1NG091700, Pavir.1NG093700, Pavir.1NG093800, Pavir.1NG094100, Pavir.1NG094300, Pavir.1NG095200, Pavir.1NG095400, Pavir.1NG095700, Pavir.1NG095900, Pavir.1NG096600, Pavir.1NG097700, Pavir.1NG099400, Pavir.1NG100000, Pavir.1NG100500, Pavir.1NG100800, Pavir.1NG101500, Pavir.1NG101700, Pavir.1NG102300, Pavir.1NG102700, Pavir.1NG103600, Pavir.1NG104200,
Pavir.1NG105200, Pavir.1NG105700, Pavir.1NG106000, Pavir.1NG106200, Pavir.1NG106300, Pavir.1NG107100, Pavir.1NG107600, Pavir.1NG107700, Pavir.1NG108400, Pavir.1NG108500, Pavir.1NG108600, Pavir.1NG109100, Pavir.1NG109500, Pavir.1NG109600, Pavir.1NG109800, Pavir.1NG110400, Pavir.1NG110500, Pavir.1NG110900, Pavir.1NG111300, Pavir.1NG111600, Pavir.1NG111900, Pavir.1NG112000, Pavir.1NG112100, Pavir.1NG112500, Pavir.1NG113300,
Pavir.1NG113900, Pavir.1NG114100, Pavir.1NG114400, Pavir.1NG114600, Pavir.1NG114700, Pavir.1NG115200, Pavir.1NG115600, Pavir.1NG116100, Pavir.1NG116300, Pavir.1NG116500, Pavir.1NG116800, Pavir.1NG117000, Pavir.1NG117100, Pavir.1NG120400, Pavir.1NG121500, Pavir.1NG121600, Pavir.1NG122800, Pavir.1NG123000, Pavir.1NG124200, Pavir.1NG124500, Pavir.1NG124800, Pavir.1NG126400, Pavir.1NG127000, Pavir.1NG127100, Pavir.1NG127600,
Pavir.1NG127700, Pavir.1NG127800, Pavir.1NG128300, Pavir.1NG129100, Pavir.1NG129600, Pavir.1NG130000, Pavir.1NG130300, Pavir.1NG130700, Pavir.1NG131500, Pavir.1NG131600, Pavir.1NG131700, Pavir.1NG132100, Pavir.1NG133100, Pavir.1NG133200, Pavir.1NG135600, Pavir.1NG136000, Pavir.1NG136500, Pavir.1NG137400, Pavir.1NG137900, Pavir.1NG138000, Pavir.1NG138300, Pavir.1NG139200, Pavir.1NG139400, Pavir.1NG139600, Pavir.1NG140800,
Pavir.1NG140900, Pavir.1NG141700, Pavir.1NG143400, Pavir.1NG144000, Pavir.1NG144700, Pavir.1NG144800, Pavir.1NG144900, Pavir.1NG145400, Pavir.1NG146100, Pavir.1NG146500, Pavir.1NG147300, Pavir.1NG147600, Pavir.1NG148600, Pavir.1NG148700, Pavir.1NG149400, Pavir.1NG149500, Pavir.1NG150200, Pavir.1NG150700, Pavir.1NG150900, Pavir.1NG151800, Pavir.1NG153500, Pavir.1NG153800, Pavir.1NG155500, Pavir.1NG156500, Pavir.1NG157200,
Pavir.1NG157700, Pavir.1NG160400, Pavir.1NG160500, Pavir.1NG162100, Pavir.1NG162600, Pavir.1NG163200, Pavir.1NG164400, Pavir.1NG166400, Pavir.1NG166700, Pavir.1NG166900, Pavir.1NG168000, Pavir.1NG168400, Pavir.1NG168800, Pavir.1NG169700, Pavir.1NG169800, Pavir.1NG170700, Pavir.1NG172000, Pavir.1NG172200, Pavir.1NG172300, Pavir.1NG173000, Pavir.1NG175100, Pavir.1NG175200, Pavir.1NG175400, Pavir.1NG175700, Pavir.1NG177300,
Pavir.1NG177900, Pavir.1NG178200, Pavir.1NG178300, Pavir.1NG179100, Pavir.1NG179800, Pavir.1NG180100, Pavir.1NG181200, Pavir.1NG181400, Pavir.1NG181500, Pavir.1NG181600, Pavir.1NG181900, Pavir.1NG183500, Pavir.1NG185200, Pavir.1NG185400, Pavir.1NG185800, Pavir.1NG186000, Pavir.1NG186400, Pavir.1NG186600, Pavir.1NG186800, Pavir.1NG187200, Pavir.1NG187500, Pavir.1NG187700, Pavir.1NG188600, Pavir.1NG188700, Pavir.1NG189100
